[Mycobacterium] crassicus MYC098
================================

Carbohydrate-active enzymes of this genome, by CAZy family (locus or protein name [GenBank protein]).
Taxonomy ID: 2872309
Lineage: cellular organisms; Bacteria; Bacillati; Actinomycetota; Actinomycetes; Mycobacteriales; Mycobacteriaceae; Mycolicibacter; [Mycobacterium] crassicus
Glycoside Hydrolases (GH) in 36 proteins; GlycosylTransferases (GT) in 34 proteins; Carbohydrate Esterases (CE) in 19 proteins; Carbohydrate-Binding Modules (CBM) in 4 proteins

GH3
  K6T79_01455 [UBS74180.1]
GH5
  K6T79_05285 [UBS74846.1]
  K6T79_05280 [UBS74845.1]
  K6T79_19255 [UBS73291.1]
  K6T79_22410 [UBS73815.1]
  K6T79_03100 [UBS75974.1]
  K6T79_17360 [UBS76213.1]
  K6T79_12380 (fragment) [UBS76121.1]
  K6T79_03080 [UBS75972.1]
  K6T79_03090 [UBS74456.1]
  K6T79_09030 [UBS75497.1]
GH6
  K6T79_14640 [UBS72469.1]
GH13
  K6T79_07980 [UBS75315.1]
  K6T79_11955 (TreY) [UBS72008.1]
  K6T79_07500 [UBS75232.1]
GH15
  K6T79_08370 [UBS75381.1]
  K6T79_20980 [UBS73595.1]
GH16
  K6T79_01925 [UBS75944.1]
GH38
  K6T79_03885 [UBS74592.1]
GH57
  K6T79_15200 [UBS72568.1]
GH65
  K6T79_17515 [UBS72981.1]
GH76
  K6T79_02240 [UBS74317.1]
GH183
  K6T79_07230 [UBS75184.1]
  K6T79_00730 [UBS74054.1]
  K6T79_21125 [UBS76284.1]
GHnc
  K6T79_06955 [UBS76032.1]
  K6T79_22875 [UBS76312.1]
  K6T79_05815 [UBS74940.1]
  K6T79_13000 [UBS72185.1]
  K6T79_22905 [UBS73904.1]
  K6T79_07620 [UBS75250.1]
  K6T79_11285 [UBS75892.1]
  K6T79_08420 [UBS75391.1]
  K6T79_08105 [UBS76050.1]
GT1
  K6T79_13715 [UBS76150.1]
GT2
  K6T79_20650 [UBS76270.1]
  K6T79_13930 [UBS72349.1]
  K6T79_13925 [UBS72348.1]
  K6T79_16655 [UBS72826.1]
  K6T79_22285 [UBS73790.1]
  K6T79_22005 [UBS73762.1]
  K6T79_11595 [UBS71946.1]
  K6T79_18170 (MftF) [UBS73092.1]
GT4
  K6T79_01335 [UBS74160.1]
  K6T79_13190 [UBS72221.1]
  K6T79_06880 (GlgA) [UBS75131.1]
  K6T79_09740 [UBS75615.1]
  K6T79_15205 [UBS72569.1]
GT20
  K6T79_19780 [UBS73388.1]
GT28
  K6T79_09880 (MurG) [UBS75643.1]
GT35
  K6T79_07505 (GlgP) [UBS75233.1]
GT39
  K6T79_05645 [UBS74913.1]
GT51
  K6T79_20955 (Pona2) [UBS73591.1]
  K6T79_00170 [UBS73957.1]
  K6T79_00165 [UBS76315.1]
GT53
  K6T79_22195 [UBS73774.1]
  K6T79_22180 [UBS76302.1]
  K6T79_22190 [UBS73773.1]
GT81
  K6T79_06860 [UBS75127.1]
GT83
  K6T79_21920 [UBS73748.1]
GT85
  K6T79_22175 [UBS73772.1]
GT87
  K6T79_09775 [UBS75622.1]
  K6T79_06675 [UBS76022.1]
GT89
  K6T79_22270 [UBS76304.1]
GT119
  K6T79_09875 (FtsW) [UBS75642.1]
  K6T79_00450 [UBS76318.1]
GTnc
  K6T79_13360 (AftC) [UBS72246.1]
  K6T79_16900 [UBS72870.1]
CE1
  K6T79_22260 [UBS73786.1]
  K6T79_15885 [UBS76192.1]
  K6T79_09225 [UBS76067.1]
  K6T79_22545 [UBS73839.1]
  K6T79_22265 [UBS73787.1]
  K6T79_11045 [UBS75846.1]
CE4
  K6T79_06115 [UBS74992.1]
CE5
  K6T79_09070 [UBS75505.1]
  K6T79_03250 [UBS74477.1]
  K6T79_16910 [UBS76208.1]
  K6T79_09065 [UBS75504.1]
  K6T79_20770 [UBS73562.1]
  K6T79_16930 [UBS72875.1]
  K6T79_17835 [UBS76224.1]
  K6T79_17830 [UBS73033.1]
  K6T79_08525 [UBS75412.1]
CE9
  K6T79_17155 (NagA) [UBS72916.1]
CE14
  K6T79_06045 (McA) [UBS74979.1]
  K6T79_06740 (MshB) [UBS75108.1]
CBM2
  K6T79_11365 [UBS75906.1]
CBM48+GH13
  K6T79_11950 (GlgX) [UBS72007.1]
  K6T79_07495 (GlgB) [UBS75231.1]
CBM50
  K6T79_10755 [UBS76095.1]